Alanine and Aspartate Metabolism in Methylomonas methanica MC09
Subsystem of EMBL GEMs Methylomonas methanica MC09, a genome-scale metabolic model of Methylomonas methanica MC09. It holds 6 reactions and 13 genes.
The model file names no subsystems; reactions are grouped by the subsystem or pathway that their identifiers have in BiGG, VMH, KEGG or MetaCyc, so a group may be only a fragment of its pathway.

1. Alanine racemase (ALAR), EC 5.1.1.1
   L-Alanine ⇌ D-Alanine  (cytosol)
   Genes: WP_013819373.1

2. L-alanine transaminase (ALATA_L), EC 2.6.1.2
   2-Oxoglutarate + L-Alanine ⇌ L-Glutamate + Pyruvate  (cytosol)
   Genes: WP_013818750.1 or WP_013819035.1 or WP_013819453.1

3. Aspartate transaminase (ASPTA), EC 2.6.1.1
   2-Oxoglutarate + L-Aspartate ⇌ L-Glutamate + Oxaloacetate  (cytosol)
   Genes: WP_013819219.1 or WP_013819727.1

4. L-asparaginase (ASNN), EC 3.5.1.38
   L-Asparagine + H2O → L-Aspartate + Ammonium  (cytosol)
   Genes: WP_013821104.1

5. Asparagine synthase (glutamine-hydrolysing) (ASNS1), EC 6.3.5.4
   L-Aspartate + ATP + L-Glutamine + H2O → AMP + L-Asparagine + L-Glutamate + H+ + Diphosphate  (cytosol)
   Genes: WP_013817859.1 or WP_013818019.1 or WP_013819820.1 or WP_013820208.1 or WP_013820232.1

6. L-aspartate oxidase (ASPO1), EC 1.4.3.2
   L-Aspartate + H2O + O2 → Hydrogen peroxide + Ammonium + Oxaloacetate  (cytosol)
   Genes: WP_013819410.1

Genes: WP_013819373.1, WP_013818750.1, WP_013819035.1, WP_013819453.1, WP_013821104.1, WP_013817859.1, WP_013818019.1, WP_013819820.1, WP_013820208.1, WP_013820232.1, WP_013819410.1, WP_013819219.1, WP_013819727.1